Pectin degradation in Paenibacillus lautus

Class: Glycan metabolism. Proteins placed by automatic annotation (unreviewed entries).

Sub-pathway: 2-dehydro-3-deoxy-D-gluconate from pectin
Step 4 of 5: 5-dehydro-4-deoxy-D-glucuronate isomerase (EC 5.3.1.17). Genes: kduI (D5F53_21480, A0A385TMK9)
  5-dehydro-4-deoxy-D-glucuronate = 3-deoxy-D-glycero-2,5-hexodiulosonate [RHEA:23896]
